Carbohydrate-active enzymes of one genome, by CAZy family (locus or protein name [GenBank protein]).
Glycoside Hydrolases (GH) in 15 proteins; GlycosylTransferases (GT) in 40 proteins; Carbohydrate Esterases (CE) in 3 proteins; Carbohydrate-Binding Modules (CBM) in 7 proteins

GH2
  D1101_05440 [UKH37057.1]
GH3
  D1101_06020 [UKH38107.1]
GH19
  D1101_02730 [UKH36554.1]
GH20
  D1101_05925 [UKH37148.1]
GH23
  D1101_03760 [UKH36744.1]
  D1101_07380 (MltF) [UKH37409.1]
  D1101_09505 (MltC) [UKH37777.1]
GH32
  D1101_11105 [UKH38065.1]
GH77
  D1101_06665 [UKH37282.1]
GH102
  D1101_04480 [UKH36882.1]
GH103
  D1101_03440 [UKH36683.1]
GHnc
  D1101_09970 (MltG) [UKH37860.1]
GT2
  D1101_07970 [UKH37514.1]
  D1101_10555 (PgaC) [UKH37964.1]
  D1101_05600 [UKH37085.1]
  D1101_09915 [UKH37850.1]
  D1101_02180 [UKH36451.1]
  D1101_08650 [UKH37621.1]
  D1101_05595 [UKH37084.1]
GT4
  D1101_07975 [UKH37515.1]
  D1101_08655 [UKH37622.1]
  D1101_08935 [UKH37674.1]
GT5
  D1101_01820 (GlgA) [UKH36381.1]
GT9
  D1101_07650 (WaaF) [UKH37454.1]
  D1101_00965 [UKH36225.1]
  D1101_07645 (RfaC) [UKH37453.1]
  D1101_05370 [UKH37044.1]
  D1101_02190 [UKH36453.1]
GT19
  D1101_00035 [UKH36049.1]
GT25
  D1101_06060 (fragment) [UKH37173.1]
  D1101_05375 [UKH37045.1]
  D1101_05610 [UKH37087.1]
  D1101_06055 (fragment) [UKH37172.1]
GT26
  D1101_08440 [UKH37587.1]
GT28
  D1101_00090 (MurG) [UKH36060.1]
GT30
  D1101_06125 [UKH37186.1]
GT32
  D1101_10260 [UKH37908.1]
GT35
  D1101_01825 [UKH36382.1]
  D1101_06630 [UKH37276.1]
GT41
  D1101_08940 [UKH37675.1]
GT51
  D1101_10010 (MrcB) [UKH37865.1]
  D1101_01010 [UKH36234.1]
  D1101_02480 [UKH36507.1]
GT56
  D1101_08450 [UKH37589.1]
GT107+GT107
  D1101_09255 [UKH37732.1]
GT111
  D1101_07980 [UKH37516.1]
GT113
  D1101_07965 [UKH37513.1]
GT119
  D1101_08755 (RodA) [UKH37641.1]
  D1101_00085 (FtsW) [UKH36059.1]
GT120
  D1101_08445 [UKH37588.1]
GT121
  D1101_06120 [UKH37185.1]
GT129
  D1101_05605 [UKH37086.1]
CE4+GH153
  D1101_10550 (PgaB) [UKH37963.1]
CE9
  D1101_09650 [UKH37798.1]
CE11
  D1101_00120 [UKH36066.1]
CBM13
  D1101_10675 [UKH37986.1]
CBM48+GH13
  D1101_01805 (GlgB) [UKH36378.1]
  D1101_01810 (GlgX) [UKH36379.1]
CBM50
  D1101_06145 [UKH38108.1]
  D1101_08170 (LysM) [UKH37549.1]
  D1101_10595 [UKH37972.1]
  D1101_10585 [UKH37970.1]

The entry described above is Actinobacillus pleuropneumoniae serovar 8 str. 405.